Pyruvate metabolism - Bacillus aerius
KEGG pathway baei00620
Organism: Bacillus aerius (Prokaryotes > Bacteria > Bacilli > Bacillus)
Genes are placed on KEGG's reference pathway by orthology. The organism may not use every step.
Class: Metabolism > Carbohydrate metabolism

## Pyruvate oxidation, pyruvate => acetyl-CoA (module M00307, complete in this genome)
1. Pyruvate + Thiamin diphosphate => 2-(alpha-Hydroxyethyl)thiamine diphosphate. Pyruvate + Thiamin diphosphate <=> 2-(alpha-Hydroxyethyl)thiamine diphosphate + CO2 (R00014, EC 1.2.4.1). Catalysed by pyruvate dehydrogenase E1 component subunit alpha: pdhA (RE735_12570); pyruvate dehydrogenase E1 component subunit beta: pdhB (RE735_12565).
2. 2-(alpha-Hydroxyethyl)thiamine diphosphate + Enzyme N6-(lipoyl)lysine <=> [Dihydrolipoyllysine-residue acetyltransferase] S-acetyldihydrolipoyllysine + Thiamin diphosphate (R03270, EC 1.2.4.1). Catalysed by pyruvate dehydrogenase E1 component subunit alpha: pdhA; pyruvate dehydrogenase E1 component subunit beta: pdhB.
3. [Dihydrolipoyllysine-residue acetyltransferase] S-acetyldihydrolipoyllysine <=> Acetyl-CoA + Enzyme N6-(dihydrolipoyl)lysine. Acetyl-CoA + Enzyme N6-(dihydrolipoyl)lysine <=> CoA + [Dihydrolipoyllysine-residue acetyltransferase] S-acetyldihydrolipoyllysine (R02569, EC 2.3.1.12). Catalysed by pyruvate dehydrogenase E2 component (dihydrolipoyllysine-residue acetyltransferase): RE735_12560, RE735_13480.
- Alternative to steps 1-3: Pyruvate => Acetyl-CoA. Pyruvate + CoA + NAD+ <=> Acetyl-CoA + CO2 + NADH + H+ (R00209, EC 1.2.1.104). Catalysed by pyruvate dehydrogenase E1 component subunit alpha: pdhA; pyruvate dehydrogenase E1 component subunit beta: pdhB; dihydrolipoyl dehydrogenase: lpdA (RE735_08975), lpdA (RE735_12555), lpdA (RE735_13475); pyruvate dehydrogenase E2 component (dihydrolipoyllysine-residue acetyltransferase): RE735_12560, RE735_13480.
4. Enzyme N6-(dihydrolipoyl)lysine <=> Enzyme N6-(lipoyl)lysine. Enzyme N6-(dihydrolipoyl)lysine + NAD+ <=> Enzyme N6-(lipoyl)lysine + NADH + H+ (R07618, EC 1.8.1.4). Catalysed by dihydrolipoyl dehydrogenase: lpdA.

## Phosphate acetyltransferase-acetate kinase pathway, acetyl-CoA => acetate (module M00579, complete in this genome)
1. Acetyl-CoA <=> Acetyl phosphate. Acetyl-CoA + Orthophosphate <=> CoA + Acetyl phosphate (R00230, EC 2.3.1.8). Catalysed by phosphate acetyltransferase: pta (RE735_02210).
2. Acetyl phosphate <=> Acetate. ATP + Acetate <=> ADP + Acetyl phosphate (R00315, EC 2.7.2.1). Catalysed by acetate kinase: RE735_06490.

## Further reactions
- Oxaloacetate <=> (S)-Malate. (S)-Malate + NAD+ <=> Oxaloacetate + NADH + H+ (R00342, EC 1.1.1.37). Catalysed by malate dehydrogenase: mdh (RE735_06610).
- Phosphoenolpyruvate => Pyruvate. ATP + Pyruvate <=> ADP + Phosphoenolpyruvate (R00200, EC 2.7.1.40). Catalysed by pyruvate kinase: pyk (RE735_06580).
- Acetyl phosphate => Acetate. Acetyl phosphate + H2O <=> Acetate + Orthophosphate (R00317, EC 3.6.1.7). Catalysed by acylphosphatase: RE735_15655.
- Acetate <=> Acetyl adenylate. ATP + Acetate <=> Diphosphate + Acetyl adenylate (R00316, EC 6.2.1.1). Catalysed by acetyl-CoA synthetase: acsA (RE735_06295), RE735_06375, RE735_10745.
- Acetyl adenylate <=> Acetyl-CoA. Acetyl adenylate + CoA <=> AMP + Acetyl-CoA (R00236, EC 6.2.1.1). Catalysed by acetyl-CoA synthetase: acsA, RE735_06375, RE735_10745.
- Acetyl-CoA => Acetoacetyl-CoA. 2 Acetyl-CoA <=> CoA + Acetoacetyl-CoA (R00238, EC 2.3.1.9). Catalysed by acetyl-CoA C-acetyltransferase: RE735_02400.
- (S)-Malate <=> Pyruvate. (S)-Malate + NAD+ <=> Pyruvate + CO2 + NADH + H+ (R00214, EC 1.1.1.38). Catalysed by malate dehydrogenase (oxaloacetate-decarboxylating): RE735_02480, RE735_06205, RE735_06560.
- Pyruvate => Oxaloacetate. ATP + Pyruvate + HCO3- <=> ADP + Orthophosphate + Oxaloacetate (R00344, EC 6.4.1.1). Catalysed by pyruvate carboxylase: pyc (RE735_12450).
- Acetyl-CoA => Malonyl-CoA. ATP + Acetyl-CoA + HCO3- <=> ADP + Orthophosphate + Malonyl-CoA (R00742, EC 6.4.1.2). Catalysed by acetyl-CoA carboxylase, biotin carboxylase subunit: accC (RE735_08875), RE735_10720; acetyl-CoA carboxylase carboxyl transferase subunit alpha: accA (RE735_06570); acetyl-CoA carboxylase carboxyl transferase subunit beta: accD (RE735_06565); acetyl-CoA carboxylase biotin carboxyl carrier protein: accB (RE735_08870), RE735_10725.
- Acetyl-CoA => alpha-Isopropylmalate. alpha-Isopropylmalate + CoA <=> Acetyl-CoA + 3-Methyl-2-oxobutanoic acid + H2O (R01213, EC 2.3.3.13). Catalysed by 2-isopropylmalate synthase: RE735_07145.
- Oxaloacetate <=> Phosphoenolpyruvate. ATP + Oxaloacetate <=> ADP + Phosphoenolpyruvate + CO2 (R00341, EC 4.1.1.49). Catalysed by phosphoenolpyruvate carboxykinase (ATP): pckA (RE735_05955).
- Phosphoenolpyruvate => Pyruvate. Nucleoside triphosphate + Pyruvate <=> NDP + Phosphoenolpyruvate (R02320, EC 2.7.1.40). Catalysed by pyruvate kinase: pyk.
- (S)-Malate <=> Fumarate. (S)-Malate <=> Fumarate + H2O (R01082, EC 4.2.1.2). Catalysed by fumarate hydratase, class II: fumC (RE735_04170).
- (S)-Lactate <=> Pyruvate. (S)-Lactate + NAD+ <=> Pyruvate + NADH + H+ (R00703, EC 1.1.1.27). Catalysed by L-lactate dehydrogenase: RE735_17430.
- Ethanol <=> Acetaldehyde. Ethanol + NADP+ <=> Acetaldehyde + NADPH + H+ (R00746, EC 1.1.1.2). Catalysed by alcohol dehydrogenase (NADP+): RE735_16545.
- Acetaldehyde <=> Acetate. Acetaldehyde + NAD+ + H2O <=> Acetate + NADH + H+ (R00710, EC 1.2.1.3). Catalysed by aldehyde dehydrogenase (NAD+): RE735_02070, RE735_10430.
- (R)-S-Lactoylglutathione => (R)-Lactate. (R)-S-Lactoylglutathione + H2O <=> Glutathione + (R)-Lactate (R01736, EC 3.1.2.6). Catalysed by hydroxyacylglutathione hydrolase: RE735_08650.
- Methylglyoxal <=> (S)-Lactaldehyde. (S)-Lactaldehyde + NADP+ <=> Methylglyoxal + NADPH + H+ (R02260, EC 1.1.1.283). Catalysed by methylglyoxal/glyoxal reductase: RE735_03985.
- (R)-S-Lactoylglutathione <=> Methylglyoxal. (R)-S-Lactoylglutathione <=> Glutathione + Methylglyoxal (R02530, EC 4.4.1.5). Catalysed by lactoylglutathione lyase: RE735_01845.

## Other genes on the map
- RE735_03550: D-glycerate dehydrogenase [K00090; EC 1.1.1.79, 1.1.1.81, 1.1.1.215]
- RE735_14205: fumarylacetoacetate hydrolase family protein [K29029; EC 5.3.2.2]

## Compounds on the reference map, across all species
Pyruvate; Acetyl-CoA; Acetate; Oxaloacetate; Succinate; Formate; Thiamin diphosphate; Phosphoenolpyruvate; Malonyl-CoA; Acetaldehyde; Fumarate; (S)-Malate; (S)-Lactate; Acetyl phosphate; (R)-Lactate; Acetoacetyl-CoA; (S)-Lactaldehyde; Ethanol; Methylglyoxal; (R)-Lactaldehyde; (R)-2-Hydroxybutane-1,2,4-tricarboxylate; (R)-2-Ethylmalate; alpha-Isopropylmalate; Acetylenedicarboxylate; (R)-S-Lactoylglutathione; 2-Hydroxyethylenedicarboxylate; 2-(alpha-Hydroxyethyl)thiamine diphosphate; Acetyl adenylate; 2-Propylmalate; Enzyme N6-(lipoyl)lysine; Enzyme N6-(dihydrolipoyl)lysine; [Dihydrolipoyllysine-residue acetyltransferase] S-acetyldihydrolipoyllysine

## Modules complete in this genome
- Phosphate acetyltransferase-acetate kinase pathway, acetyl-CoA => acetate (M00579)
- Pyruvate oxidation, pyruvate => acetyl-CoA (M00307)

## Related pathways
- Glycolysis / Gluconeogenesis; Citrate cycle (TCA cycle); Fatty acid biosynthesis; Alanine, aspartate and glutamate metabolism; Glycine, serine and threonine metabolism; Valine, leucine and isoleucine biosynthesis; Lysine biosynthesis; Glyoxylate and dicarboxylate metabolism; Propanoate metabolism; Butanoate metabolism; Nicotinate and nicotinamide metabolism
